MapMan bin: RNA processing > messenger ribonucleoparticle (mRNP) export > TREX/THO mRNP trafficking complex > regulatory mRNA export factor (ZC11A)
Species: Capsicum annuum
Database: MapMan bin assignment (PLAZA 5.0)
Identifier: 16.10.1.6
Parent bin: RNA processing > messenger ribonucleoparticle (mRNP) export > TREX/THO mRNP trafficking complex

Genes assigned to this bin (3):
- CAN.G458.3
- CAN.G282.80
- CAN.G377.6
